EMBL GEMs Pseudoxanthomonas suwonensis J1: Aromatic Compound degradation
Organism: Pseudoxanthomonas suwonensis J1
6 reactions and 1 gene.
The model file names no subsystems; reactions are grouped by the subsystem or pathway that their identifiers have in BiGG, VMH, KEGG or MetaCyc, so a group may be only a fragment of its pathway.

- 4-Hydroxybenzoate + ATP + CoA -> AMP + Diphosphate + 4 hydroxybenoyl CoA in the cytosol. 4-hydroxybenzoate--coenzyme A ligase (EC 6.2.1.27), no gene assigned.
- 4-Hydroxybenzoate + Succinyl-CoA <-> Succinate + 4 hydroxybenoyl CoA in the cytosol. Succinyl:4-hydroxybenzoate CoA transferase, encoded by WP_052631227.1.
- 4 H+ + Succinyl-CoA + Benzoate <-> Succinate + Benzoyl-CoA in the cytosol. Succinyl:benzoate CoA transferase, encoded by WP_052631227.1.
- CoA + 4 H+ + O-Succinylbenzoyl-CoA <-> Succinyl-CoA + Benzoyl-CoA in the cytosol. Benzoylsuccinyl-CoA thiolase, no gene assigned.
- NAD+ + Benzyl alcohol <-> H+ + NADH + Benzaldehyde in the cytosol. Benzyl alcohol dehydrogenase (EC 1.1.1.90), no gene assigned.
- H2O + NAD+ + Benzaldehyde -> 2 H+ + NADH + Benzoate in the cytosol. Benzaldehyde dehydrogenase (EC 1.2.1.29), no gene assigned.